Glyoxylate and dicarboxylate metabolism in Lentzea guizhouensis DHS C013
Subsystem of EMBL GEMs Lentzea guizhouensis DHS C013, a genome-scale metabolic model of Lentzea guizhouensis DHS C013. It holds 3 reactions and 5 genes.
The model file names no subsystems; reactions are grouped by the subsystem or pathway that their identifiers have in BiGG, VMH, KEGG or MetaCyc, so a group may be only a fragment of its pathway.

reaction | equation | compartment | EC | gene rule | PMID
Glycolate oxidase | Glycolate + O2 -> Glyoxylate + Hydrogen peroxide | cytosol | 1.1.3.15 | WP_065915666.1 or WP_065921889.1 | -
Glyoxylate oxidase | Glyoxylate + H2O + Nicotinamide adenine dinucleotide -> 2 H+ + Nicotinamide adenine dinucleotide - reduced + Oxalate | cytosol | - | WP_065916147.1 or WP_065919700.1 | -
Glycine oxidase | Glycine + H2O + O2 -> Glyoxylate + Hydrogen peroxide + Ammonium | cytosol | 1.4.3.19, 1.4.3.3 | WP_065916984.1 | -